DUMP biosynthesis in Pedobacter ginsenosidimutans

Class: Pyrimidine metabolism. Proteins placed by automatic annotation (unreviewed entries).

Sub-pathway: dUMP from dCTP (dUTP route)
Step 2 of 2: dUTP diphosphatase (EC 3.6.1.23). Genes: dut (ASU31_08365, A0A0T5VSH5)
  dUTP + H2O = dUMP + diphosphate + H(+) [RHEA:10248]
